# Protein biosynthesis > organelle machinery > mitochondrial ribosome > large ribosomal subunit proteome > component mtRPL13

Organism: Trochodendron aralioides
Source: MapMan bin assignment (PLAZA 5.0)

Genes assigned to this bin (2):
- TAR625G0935
- TAR633G2523

Identifier: 17.7.1.1.12
Parent bin: Protein biosynthesis > organelle machinery > mitochondrial ribosome > large ribosomal subunit proteome
